Pathway: Monobactam biosynthesis - Fusarium keratoplasticum
KEGG pathway fkr00261
Organism: Fusarium keratoplasticum (Eukaryotes > Fungi > Ascomycetes > Sordariomycetes)
Genes are placed on KEGG's reference pathway by orthology. The organism may not use every step.
Class: Metabolism > Biosynthesis of other secondary metabolites

Reactions:
- L-Aspartate => 4-Phospho-L-aspartate. ATP + L-Aspartate <=> ADP + 4-Phospho-L-aspartate (R00480, EC 2.7.2.4). Catalysed by aspartate kinase: NCS57_00963400, NCS57_01116200.
- Sulfate => Adenylyl sulfate. ATP + Sulfate <=> Diphosphate + Adenylyl sulfate (R00529, EC 2.7.7.4). Catalysed by sulfate adenylyltransferase: NCS57_00438800.
- Pyruvate + L-Aspartate 4-semialdehyde => (2S,4S)-4-Hydroxy-2,3,4,5-tetrahydrodipicolinate. L-Aspartate 4-semialdehyde + Pyruvate <=> (2S,4S)-4-Hydroxy-2,3,4,5-tetrahydrodipicolinate + H2O (R10147, EC 4.3.3.7). Catalysed by 4-hydroxy-tetrahydrodipicolinate synthase: NCS57_01440500.

Other genes on the map:
- NCS57_00406800: Aspartate-semialdehyde dehydrogenase [K00133; EC 1.2.1.11]
- NCS57_00963500: Semialdhyde-dh domain-containing protein [K00133; EC 1.2.1.11]
